Organism: Elaeis guineensis
Source: MapMan bin assignment (PLAZA 5.0)

Genes assigned to this bin (1):
- p5.00_sc00044_p0139

MapMan bin: Phytohormone action > auxin > transport > polar auxin transport > regulatory protein (BIG)
Identifier: 11.2.4.1.3
Parent bin: Phytohormone action > auxin > transport > polar auxin transport
